Reactions with no subsystem in Mycoplasma iowae 695
Subsystem of EMBL GEMs Mycoplasma iowae 695, a genome-scale metabolic model of Mycoplasma iowae 695. It holds 8 reactions and 3 genes.

- Acetaldehyde + H+ + NADPH → Ethanol + NADP+ in the cytosol. Alcohol dehydrogenase (ethanol, NADP) (EC 1.1.1.71), encoded by WP_004025131.1.
- L-Cysteine + H+ + NADPH → L-Alanine + Hydrogen sulfide + NADP+ in the cytosol. Cysteine lyase (nadph), no gene assigned.
- 0.000215957 10-Formyltetrahydrofolate + 0.497466 L-Alanine + 0.000215957 S-Adenosyl-L-methionine + 0.286451 L-Arginine + 0.233442 L-Asparagine + 0.233442 L-Aspartate + 52.4155 ATP + 0.00504062 Calcium + 0.00504062 Chloride + 0.000557809 CoA + 9.68419e-05 Co2+ + 0.129292 CTP + 0.000686609 Cu2+ + 0.0886878 L-Cysteine + 0.0253397 DATP + 0.0261638 DCTP + 0.0261638 DGTP + 0.0253397 DTTP + 0.000215957 FAD + 0.00650293 Fe2+ + 0.00756142 Fe3+ + 0.254849 L-Glutamine + 0.254849 L-Glutamate + 0.59329 Glycine + 0.208303 GTP + 47.0666 H2O + 0.0917461 L-Histidine + 0.281354 L-Isoleucine + 0.189029 Potassium + 0.436303 L-Leucine + 0.332324 L-Lysine + 0.148832 L-Methionine + 0.00840103 Magnesium + 0.000215957 5,10-Methylenetetrahydrofolate + 0.000669178 Mn2+ + 9.68419e-05 Menaquinol 8 + 0.00177318 NAD+ + 0.000432883 NADP+ + 0.179414 L-Phenylalanine + 0.214074 L-Proline + 0.000215957 Pyridoxal 5'-phosphate + 0.000215957 Riboflavin + 0.208977 L-Serine + 0.004201 Sulfate + 0.000215957 5,6,7,8-Tetrahydrofolate + 0.000215957 Thiamine diphosphate + 0.245675 L-Threonine + 0.0550478 L-Tryptophan + 0.133541 L-Tyrosine + 0.0968419 Undecaprenyl-diphospho-N-acetylmuramoyl-(N-acetylglucosamine)-L-ala-D-glu-meso-2,6-diaminopimeloyl-D-ala-D-ala + 0.139553 UTP + 0.409798 L-Valine + 0.000330231 Zinc → 52.2462 ADP + 52.2462 H+ + 52.242 Phosphate + 0.749462 Diphosphate in the cytosol. Biomass reaction, no gene assigned.
- H+ + NADPH + Flavodoxin (oxidized) - obsolete → NADP+ + Flavodoxin (reduced) - obsolete in the cytosol. Flavodoxin reductase (NADPH) (EC 1.19.1.1, 1.19.1.), no gene assigned.
- Oxidized glutathione + 2 H2O ⇌ 2 Reduced glutathione + Hydrogen peroxide in the extracellular space. Glutathione peroxidase, encoded by EXC57_RS03365.
- CTP + 3-Deoxy-D-manno-2-octulosonate → CMP-3-deoxy-D-manno-octulosonate + Diphosphate in the cytosol. KDOCT (EC 2.7.7.38), no gene assigned.
- Nicotinate D-ribonucleotide + Diphosphate ⇌ H+ + Nicotinate + 5-Phospho-alpha-D-ribose 1-diphosphate in the cytosol. Nicotinate phosphoribosyltransferase, no gene assigned.
- 3-Phospho-D-glycerate ⇌ D-Glycerate 2-phosphate in the cytosol. Phosphoglycerate mutase (EC 5.4.2.12), encoded by gpmI.

Genes: WP_004025131.1, EXC57_RS03365, gpmI